EMBL GEMs Varibaculum timonense Marseille P3369: Cell Envelope Biosynthesis
Organism: Varibaculum timonense Marseille P3369
87 reactions and 30 genes.
The model file names no subsystems; reactions are grouped by the subsystem or pathway that their identifiers have in BiGG, VMH, KEGG or MetaCyc, so a group may be only a fragment of its pathway.

1. 3-oxoacyl-[acyl-carrier-protein] reductase (n-C4:0), EC 1.1.1.100
   Acetoacetyl-ACP + H+ + NADPH <-> (3R)-3-Hydroxyacyl-[acyl-carrier protein] + NADP+  (cytosol)
   Genes: WP_080912203.1 or WP_080913403.1 or WP_080914363.1

2. 3-hydroxyacyl-[acyl-carrier-protein] dehydratase (n-C4:0), EC 4.2.1.58
   (3R)-3-Hydroxyacyl-[acyl-carrier protein] -> But-2-enoyl-[acyl-carrier protein] + H2O  (cytosol)
   Genes: WP_080912697.1

3. Enoyl-[acyl-carrier-protein] reductase (NADH) (n-C4:0), EC 2.3.1.-
   But-2-enoyl-[acyl-carrier protein] + H+ + NADH -> Butyryl-ACP (n-C4:0ACP) + NAD+  (cytosol)
   Genes: WP_080912699.1

4. 3-oxoacyl-[acyl-carrier-protein] synthase (n-C6:0), EC 2.3.1.86
   Butyryl-ACP (n-C4:0ACP) + H+ + Malonyl-[acyl-carrier protein] -> 3-Oxohexanoyl-[acyl-carrier protein] + Acyl carrier protein + CO2  (cytosol)
   Genes: WP_080912698.1 or WP_080912703.1

5. 3-oxoacyl-[acyl-carrier-protein] reductase (n-C6:0), EC 2.3.1.86
   3-Oxohexanoyl-[acyl-carrier protein] + H+ + NADPH <-> (R)-3-Hydroxyhexanoyl-[acyl-carrier protein] + NADP+  (cytosol)
   Genes: WP_080912203.1 or WP_080913403.1 or WP_080914363.1

6. 3-hydroxyacyl-[acyl-carrier-protein] dehydratase (n-C6:0), EC 4.2.1.59
   (R)-3-Hydroxyhexanoyl-[acyl-carrier protein] -> H2O + Trans-Hex-2-enoyl-[acyl-carrier protein]  (cytosol)
   Genes: WP_080912697.1

7. Enoyl-[acyl-carrier-protein] reductase (NADH) (n-C6:0), EC 2.3.1.-
   H+ + NADH + Trans-Hex-2-enoyl-[acyl-carrier protein] -> Hexanoyl-ACP (n-C6:0ACP) + NAD+  (cytosol)
   Genes: WP_080912699.1

8. 3-oxoacyl-[acyl-carrier-protein] synthase (n-C8:0), EC 2.3.1.86
   H+ + Hexanoyl-ACP (n-C6:0ACP) + Malonyl-[acyl-carrier protein] -> 3-Oxooctanoyl-[acyl-carrier protein] + Acyl carrier protein + CO2  (cytosol)
   Genes: WP_080912698.1 or WP_080912703.1

9. 3-oxoacyl-[acyl-carrier-protein] reductase (n-C8:0), EC 2.3.1.86
   3-Oxooctanoyl-[acyl-carrier protein] + H+ + NADPH <-> (R)-3-Hydroxyoctanoyl-[acyl-carrier protein] + NADP+  (cytosol)
   Genes: WP_080912203.1 or WP_080913403.1 or WP_080914363.1

10. 3-hydroxyacyl-[acyl-carrier-protein] dehydratase (n-C8:0), EC 4.2.1.59
   (R)-3-Hydroxyoctanoyl-[acyl-carrier protein] -> H2O + Trans-Oct-2-enoyl-[acyl-carrier protein]  (cytosol)
   Genes: WP_080912697.1

11. Enoyl-[acyl-carrier-protein] reductase (NADH) (n-C8:0), EC 2.3.1.-
   H+ + NADH + Trans-Oct-2-enoyl-[acyl-carrier protein] -> NAD+ + Octanoyl-ACP (n-C8:0ACP)  (cytosol)
   Genes: WP_080912699.1

12. 3-oxoacyl-[acyl-carrier-protein] synthase (n-C10:0), EC 2.3.1.86
   H+ + Malonyl-[acyl-carrier protein] + Octanoyl-ACP (n-C8:0ACP) -> 3-Oxodecanoyl-[acyl-carrier protein] + Acyl carrier protein + CO2  (cytosol)
   Genes: WP_080912698.1 or WP_080912703.1

13. 3-oxoacyl-[acyl-carrier-protein] reductase (n-C10:0), EC 2.3.1.86
   3-Oxodecanoyl-[acyl-carrier protein] + H+ + NADPH <-> (R)-3-Hydroxydecanoyl-[acyl-carrier protein] + NADP+  (cytosol)
   Genes: WP_080912203.1 or WP_080913403.1 or WP_080914363.1

14. 3-hydroxyacyl-[acyl-carrier-protein] dehydratase (n-C10:0), EC 4.2.1.59
   (R)-3-Hydroxydecanoyl-[acyl-carrier protein] -> H2O + Trans-Dec-2-enoyl-[acyl-carrier protein]  (cytosol)
   Genes: WP_080912697.1

15. Enoyl-[acyl-carrier-protein] reductase (NADH) (n-C10:0), EC 2.3.1.-
   H+ + NADH + Trans-Dec-2-enoyl-[acyl-carrier protein] -> Decanoyl-ACP (n-C10:0ACP) + NAD+  (cytosol)
   Genes: WP_080912699.1

16. 3-oxoacyl-[acyl-carrier-protein] synthase (n-C12:0), EC 2.3.1.86
   Decanoyl-ACP (n-C10:0ACP) + H+ + Malonyl-[acyl-carrier protein] -> 3-Oxododecanoyl-[acyl-carrier protein] + Acyl carrier protein + CO2  (cytosol)
   Genes: WP_080912698.1 or WP_080912703.1

17. 3-oxoacyl-[acyl-carrier-protein] reductase (n-C12:0), EC 2.3.1.86
   3-Oxododecanoyl-[acyl-carrier protein] + H+ + NADPH <-> (R)-3-Hydroxydodecanoyl-[acyl-carrier protein] + NADP+  (cytosol)
   Genes: WP_080912203.1 or WP_080913403.1 or WP_080914363.1

18. 3-hydroxyacyl-[acyl-carrier-protein] dehydratase (n-C12:0), EC 4.2.1.59
   (R)-3-Hydroxydodecanoyl-[acyl-carrier protein] -> H2O + Trans-Dodec-2-enoyl-[acyl-carrier protein]  (cytosol)
   Genes: WP_080912697.1

19. Enoyl-[acyl-carrier-protein] reductase (NADH) (n-C12:0), EC 2.3.1.-
   H+ + NADH + Trans-Dodec-2-enoyl-[acyl-carrier protein] -> Dodecanoyl-ACP (n-C12:0ACP) + NAD+  (cytosol)
   Genes: WP_080912699.1

20. 3-oxoacyl-[acyl-carrier-protein] synthase (n-C14:0), EC 2.3.1.86
   Dodecanoyl-ACP (n-C12:0ACP) + H+ + Malonyl-[acyl-carrier protein] -> 3-Oxotetradecanoyl-[acyl-carrier protein] + Acyl carrier protein + CO2  (cytosol)
   Genes: WP_080912698.1 or WP_080912703.1

21. 3-oxoacyl-[acyl-carrier-protein] reductase (n-C14:0), EC 2.3.1.86
   3-Oxotetradecanoyl-[acyl-carrier protein] + H+ + NADPH <-> (R)-3-Hydroxytetradecanoyl-[acyl-carrier protein] + NADP+  (cytosol)
   Genes: WP_080912203.1 or WP_080913403.1 or WP_080914363.1

22. 3-hydroxyacyl-[acyl-carrier-protein] dehydratase (n-C14:0), EC 4.2.1.59
   (R)-3-Hydroxytetradecanoyl-[acyl-carrier protein] -> H2O + Trans-Tetradec-2-enoyl-[acyl-carrier protein]  (cytosol)
   Genes: WP_080912697.1

23. Enoyl-[acyl-carrier-protein] reductase (NADH) (n-C14:0), EC 2.3.1.-
   H+ + NADH + Trans-Tetradec-2-enoyl-[acyl-carrier protein] -> Myristoyl-ACP (n-C14:0ACP) + NAD+  (cytosol)
   Genes: WP_080912699.1

24. 3-oxoacyl-[acyl-carrier-protein] synthase (n-C16:0), EC 2.3.1.86
   H+ + Malonyl-[acyl-carrier protein] + Myristoyl-ACP (n-C14:0ACP) -> 3-Oxohexadecanoyl-[acyl-carrier protein] + Acyl carrier protein + CO2  (cytosol)
   Genes: WP_080912698.1 or WP_080912703.1

25. 3-oxoacyl-[acyl-carrier-protein] reductase (n-C16:0), EC 2.3.1.86
   3-Oxohexadecanoyl-[acyl-carrier protein] + H+ + NADPH <-> R-3-hydroxypalmitoyl-[acyl-carrier protein] + NADP+  (cytosol)
   Genes: WP_080912203.1 or WP_080913403.1 or WP_080914363.1

26. 3-hydroxyacyl-[acyl-carrier-protein] dehydratase (n-C16:0), EC 4.2.1.59
   R-3-hydroxypalmitoyl-[acyl-carrier protein] -> H2O + Trans-Hexadec-2-enoyl-[acyl-carrier protein]  (cytosol)
   Genes: WP_080912697.1

27. Enoyl-[acyl-carrier-protein] reductase (NADH) (n-C16:0), EC 1.3.1.9
   H+ + NADH + Trans-Hexadec-2-enoyl-[acyl-carrier protein] -> NAD+ + Palmitoyl-ACP (n-C16:0ACP)  (cytosol)
   Genes: WP_080912699.1

28. 3-oxoacyl-[acyl-carrier-protein] synthase (n-C18:0), EC 2.3.1.41
   H+ + Malonyl-[acyl-carrier protein] + Palmitoyl-ACP (n-C16:0ACP) -> 3-Oxooctadecanoyl-[acyl-carrier protein] + Acyl carrier protein + CO2  (cytosol)
   Genes: WP_080912698.1 or WP_080912703.1

29. 3-oxoacyl-[acyl-carrier-protein] reductase (n-C18:0), EC 1.1.1.100
   3-Oxooctadecanoyl-[acyl-carrier protein] + H+ + NADPH <-> (R)-3-Hydroxyoctadecanoyl-[acyl-carrier protein] + NADP+  (cytosol)
   Genes: WP_080912203.1 or WP_080913403.1 or WP_080914363.1

30. 3-hydroxyacyl-[acyl-carrier-protein] dehydratase (n-C18:0), EC 4.2.1.61
   (R)-3-Hydroxyoctadecanoyl-[acyl-carrier protein] -> H2O + Trans-octadec-2-enoyl-[acyl-carrier protein]  (cytosol)
   Genes: WP_080912697.1

31. Enoyl-[acyl-carrier-protein] reductase (NADH) (n-C18:0), EC 1.3.1.9
   H+ + NADH + Trans-octadec-2-enoyl-[acyl-carrier protein] -> NAD+ + Octadecanoyl-ACP (n-C18:0ACP)  (cytosol)
   Genes: WP_080912699.1

32. Acyl-[acyl-carrier-protein] synthetase (n-C14:0), EC 6.2.1.20
   Acyl carrier protein + ATP + Tetradecanoate (n-C14:0) -> AMP + Myristoyl-ACP (n-C14:0ACP) + Diphosphate  (cytosol)

33. Acyl-[acyl-carrier-protein] synthetase  (n-C14:1), EC 6.2.1.20
   Acyl carrier protein + ATP + Tetradecenoate (n-C14:1) -> AMP + Diphosphate + Cis-tetradec-7-enoyl-[acyl-carrier protein] (n-C14:1)  (cytosol)

34. 3-oxoacyl-[acyl-carrier-protein] synthase (n-C16:1), EC 2.3.1.41
   H+ + Malonyl-[acyl-carrier protein] + Cis-tetradec-7-enoyl-[acyl-carrier protein] (n-C14:1) -> 3-oxo-cis-palm-9-eoyl-[acyl-carrier protein] + Acyl carrier protein + CO2  (cytosol)
   Genes: WP_080912698.1 or WP_080912703.1

35. 3-oxoacyl-[acyl-carrier-protein] reductase (n-C16:1), EC 1.1.1.100
   3-oxo-cis-palm-9-eoyl-[acyl-carrier protein] + H+ + NADPH -> (R)-3-hydroxy-cis-palm-9-eoyl-[acyl-carrier protein] + NADP+  (cytosol)
   Genes: WP_080912203.1 or WP_080913403.1 or WP_080914363.1

36. 3-hydroxyacyl-[acyl-carrier-protein] dehydratase (n-C16:1), EC 4.2.1.61
   (R)-3-hydroxy-cis-palm-9-eoyl-[acyl-carrier protein] -> H2O + Trans-3-cis-9-palmitoleoyl-[acyl-carrier protein]  (cytosol)
   Genes: WP_080912697.1

37. Enoyl-[acyl-carrier-protein] reductase (NADH) (n-C16:1), EC 1.3.1.9
   H+ + NADH + Trans-3-cis-9-palmitoleoyl-[acyl-carrier protein] -> Cis-hexadec-9-enoyl-[acyl-carrier protein] (n-C16:1) + NAD+  (cytosol)
   Genes: WP_080912699.1

38. 3-oxoacyl-[acyl-carrier-protein] synthase (n-C18:1), EC 2.3.1.179
   H+ + Cis-hexadec-9-enoyl-[acyl-carrier protein] (n-C16:1) + Malonyl-[acyl-carrier protein] -> 3-oxo-cis-vacc-11-enoyl-[acyl-carrier protein] + Acyl carrier protein + CO2  (cytosol)
   Genes: WP_080912698.1 or WP_080912703.1

39. 3-oxoacyl-[acyl-carrier-protein] reductase (n-C18:1), EC 1.1.1.100
   3-oxo-cis-vacc-11-enoyl-[acyl-carrier protein] + H+ + NADPH -> (R)-3-hydroxy-cis-vacc-11-enoyl-[acyl-carrier protein] + NADP+  (cytosol)
   Genes: WP_080912203.1 or WP_080913403.1 or WP_080914363.1

40. 3-hydroxyacyl-[acyl-carrier-protein] dehydratase (n-C18:1), EC 4.2.1.61
   (R)-3-hydroxy-cis-vacc-11-enoyl-[acyl-carrier protein] -> H2O + Trans-3-cis-11-vacceoyl-[acyl-carrier protein]  (cytosol)
   Genes: WP_080912697.1

41. Enoyl-[acyl-carrier-protein] reductase (NADH) (n-C18:1), EC 1.3.1.9
   H+ + NADH + Trans-3-cis-11-vacceoyl-[acyl-carrier protein] -> NAD+ + Cis-octadec-11-enoyl-[acyl-carrier protein] (n-C18:1)  (cytosol)
   Genes: WP_080912699.1

42. Acyl-[acyl-carrier-protein] synthetase  (n-C16:0), EC 6.2.1.20
   Acyl carrier protein + ATP + Hexadecanoate (n-C16:0) -> AMP + Palmitoyl-ACP (n-C16:0ACP) + Diphosphate  (cytosol)

43. Acyl-[acyl-carrier-protein] synthetase  (n-C16:1)
   Acyl carrier protein + ATP + Hexadecenoate (n-C16:1) -> AMP + Cis-hexadec-9-enoyl-[acyl-carrier protein] (n-C16:1) + Diphosphate  (cytosol)

44. Acyl-[acyl-carrier-protein] synthetase  (n-C18:0), EC 6.2.1.20
   Acyl carrier protein + ATP + Octadecanoate (n-C18:0) -> AMP + Octadecanoyl-ACP (n-C18:0ACP) + Diphosphate  (cytosol)

45. Acyl-[acyl-carrier-protein] synthetase  (n-C12:0), EC 6.2.1.
   Acyl carrier protein + ATP + Dodecanoate (n-C12:0) -> AMP + Dodecanoyl-ACP (n-C12:0ACP) + Diphosphate  (cytosol)

46. Trans-2-decenoyl-ACP isomerase
   Trans-Dec-2-enoyl-[acyl-carrier protein] <-> Cis-dec-3-enoyl-[acyl-carrier protein] (n-C10:1)  (cytosol)

47. 3-oxoacyl-[acyl-carrier-protein] synthase (n-C12:1), EC 2.3.1.41
   Cis-dec-3-enoyl-[acyl-carrier protein] (n-C10:1) + H+ + Malonyl-[acyl-carrier protein] -> 3-oxo-cis-dodec-5-enoyl-[acyl-carrier protein] + Acyl carrier protein + CO2  (cytosol)
   Genes: WP_080912698.1 or WP_080912703.1

48. 3-oxoacyl-[acyl-carrier-protein] reductase (n-C12:1), EC 1.1.1.100
   3-oxo-cis-dodec-5-enoyl-[acyl-carrier protein] + H+ + NADPH -> (R)-3-hydroxy-cis-dodec-5-enoyl-[acyl-carrier protein] + NADP+  (cytosol)
   Genes: WP_080912203.1 or WP_080913403.1 or WP_080914363.1

49. 3-hydroxyacyl-[acyl-carrier-protein] dehydratase (n-C12:1), EC 4.2.1.61
   (R)-3-hydroxy-cis-dodec-5-enoyl-[acyl-carrier protein] -> H2O + Trans-3-cis-5-dodecenoyl-[acyl-carrier protein]  (cytosol)
   Genes: WP_080912697.1

50. Enoyl-[acyl-carrier-protein] reductase (NADH) (n-C12:1), EC 1.3.1.9
   H+ + NADH + Trans-3-cis-5-dodecenoyl-[acyl-carrier protein] -> Cis-dodec-5-enoyl-[acyl-carrier protein] (n-C12:1) + NAD+  (cytosol)
   Genes: WP_080912699.1

51. 3-oxoacyl-[acyl-carrier-protein] synthase (n-C14:1), EC 2.3.1.41
   Cis-dodec-5-enoyl-[acyl-carrier protein] (n-C12:1) + H+ + Malonyl-[acyl-carrier protein] -> 3-oxo-cis-myristol-7-eoyl-[acyl-carrier protein] + Acyl carrier protein + CO2  (cytosol)
   Genes: WP_080912698.1 or WP_080912703.1

52. 3-oxoacyl-[acyl-carrier-protein] reductase (n-C14:1), EC 1.1.1.100
   3-oxo-cis-myristol-7-eoyl-[acyl-carrier protein] + H+ + NADPH -> (R)-3-hydroxy-cis-myristol-7-eoyl-[acyl-carrier protein] + NADP+  (cytosol)
   Genes: WP_080912203.1 or WP_080913403.1 or WP_080914363.1

53. 3-hydroxyacyl-[acyl-carrier-protein] dehydratase (n-C14:1), EC 4.2.1.61
   (R)-3-hydroxy-cis-myristol-7-eoyl-[acyl-carrier protein] -> H2O + Trans-3-cis-7-myristoleoyl-[acyl-carrier protein]  (cytosol)
   Genes: WP_080912697.1

54. Enoyl-[acyl-carrier-protein] reductase (NADH) (n-C14:1), EC 1.3.1.9
   H+ + NADH + Trans-3-cis-7-myristoleoyl-[acyl-carrier protein] -> NAD+ + Cis-tetradec-7-enoyl-[acyl-carrier protein] (n-C14:1)  (cytosol)
   Genes: WP_080912699.1

55. D-alanine-D-alanine ligase (reversible), EC 6.3.2.4
   2 D-Alanine + ATP <-> ADP + D-Alanyl-D-alanine + H+ + Phosphate  (cytosol)
   Genes: WP_080912390.1 or WP_080912807.1 or WP_080912878.1

56. UDP-N-acetylmuramoyl-L-alanyl-D-glutamyl-meso-2,6-diaminopimeloyl-D-alanyl-D-alanine synthetase, EC 6.3.2.10
   D-Alanyl-D-alanine + ATP + UDP-N-acetylmuramoyl-L-alanyl-D-gamma-glutamyl-meso-2,6-diaminopimelate -> ADP + H+ + Phosphate + UDP-N-acetylmuramoyl-L-alanyl-D-glutamyl-meso-2,6-diaminopimeloyl-D-alanyl-D-alanine  (cytosol)
   Genes: WP_080912806.1

57. Phospho-N-acetylmuramoyl-pentapeptide-transferase (meso-2,6-diaminopimelate), EC 2.7.8.13
   Undecaprenyl phosphate + UDP-N-acetylmuramoyl-L-alanyl-D-glutamyl-meso-2,6-diaminopimeloyl-D-alanyl-D-alanine -> Undecaprenyl-diphospho-N-acetylmuramoyl-L-alanyl-D-glutamyl-meso-2,6-diaminopimeloyl-D-alanyl-D-alanine + UMP  (cytosol)
   Genes: WP_080914481.1

58. UDP-N-acetylglucosamine-N-acetylmuramyl-(pentapeptide)pyrophosphoryl-undecaprenol N-acetylglucosamine transferase, EC 2.4.1.227
   UDP-N-acetyl-D-glucosamine + Undecaprenyl-diphospho-N-acetylmuramoyl-L-alanyl-D-glutamyl-meso-2,6-diaminopimeloyl-D-alanyl-D-alanine -> H+ + Undecaprenyl-diphospho-N-acetylmuramoyl-(N-acetylglucosamine)-L-ala-D-glu-meso-2,6-diaminopimeloyl-D-ala-D-ala + UDP  (cytosol)
   Genes: WP_080914244.1 or WP_080914287.1

59. PBP substrate translocator
   Undecaprenyl-diphospho-N-acetylmuramoyl-(N-acetylglucosamine)-L-ala-D-glu-meso-2,6-diaminopimeloyl-D-ala-D-ala [cytosol] <-> Undecaprenyl-diphospho-N-acetylmuramoyl-(N-acetylglucosamine)-L-ala-D-glu-meso-2,6-diaminopimeloyl-D-ala-D-ala [extracellular space]
   Genes: WP_080914283.1

60. Murein polymerizing transglycosylase 2 (three linked units)
   Two linked disacharide pentapeptide murein units (uncrosslinked, middle of chain) + Undecaprenyl-diphospho-N-acetylmuramoyl-(N-acetylglucosamine)-L-ala-D-glu-meso-2,6-diaminopimeloyl-D-ala-D-ala -> H+ + Three linked disacharide pentapeptide murein units (uncrosslinked, middle of chain) + Undecaprenyl diphosphate  (extracellular space)
   Genes: WP_080914308.1

61. Murein crosslinking transpeptidase 1A:(A2pm->D-ala) (periplasm)
   Three linked disacharide pentapeptide murein units (uncrosslinked, middle of chain) -> 2 D-Alanine + Three disacharide linked murein units (pentapeptide crosslinked tetrapeptide (A2pm->D-ala) tetrapeptide corsslinked tetrapeptide (A2pm->D-ala)) (middle of chain)  (extracellular space)
   Genes: WP_080912083.1 or WP_080914308.1

62. Murein D,D-carboxypeptidase (murein5px4px4p) (periplasm), EC 3.4.16.4
   H2O + Three disacharide linked murein units (pentapeptide crosslinked tetrapeptide (A2pm->D-ala) tetrapeptide corsslinked tetrapeptide (A2pm->D-ala)) (middle of chain) -> D-Alanine + Three disacharide linked murein units (tetrapeptide crosslinked tetrapeptide (A2pm->D-ala) & tetrapeptide corsslinked tetrapeptide (A2pm->D-ala)) (middle of chain)  (extracellular space)
   Genes: WP_080914475.1

63. Undecaprenyl-diphosphatase (periplasm)
   H2O + Undecaprenyl diphosphate -> H+ + Phosphate + Undecaprenyl phosphate  (extracellular space)
   Genes: WP_080914198.1

64. Murein polymerizing transglycosylase
   2 Undecaprenyl-diphospho-N-acetylmuramoyl-(N-acetylglucosamine)-L-ala-D-glu-meso-2,6-diaminopimeloyl-D-ala-D-ala -> 2 H+ + Two linked disacharide pentapeptide murein units (uncrosslinked, middle of chain) + 2 Undecaprenyl diphosphate  (extracellular space)
   Genes: WP_080914308.1

65. Murein crosslinking transpeptidase 1A:(A2pm->D-ala) (periplasm)
   Two linked disacharide pentapeptide murein units (uncrosslinked, middle of chain) -> D-Alanine + Two disacharide linked murein units, pentapeptide crosslinked tetrapeptide (A2pm->D-ala) (middle of chain)  (extracellular space)
   Genes: WP_080912083.1 or WP_080914308.1

66. Murein D,D-carboxypeptidase (murein5px4p) (periplasm), EC 3.4.16.4
   H2O + Two disacharide linked murein units, pentapeptide crosslinked tetrapeptide (A2pm->D-ala) (middle of chain) -> D-Alanine + Two disacharide linked murein units, tetrapeptide corsslinked tetrapeptide (A2pm->D-ala) (middle of chain)  (extracellular space)
   Genes: WP_080914475.1

67. Murein crosslinking transpeptidase 1B:(A2pm->A2pm) (periplasm)
   Two linked disacharide pentapeptide murein units (uncrosslinked, middle of chain) -> D-Alanyl-D-alanine + Two disacharide linked murein units, pentapeptide corsslinked tripeptide (A2pm->A2pm) (middle of chain)  (extracellular space)
   Genes: WP_080914308.1

68. Murein D,D-carboxypeptidase (murein5p5p) (periplasm), EC 3.4.16.4
   H2O + Two linked disacharide pentapeptide murein units (uncrosslinked, middle of chain) -> D-Alanine + Two linked disacharide pentapeptide and tetrapeptide murein units (uncrosslinked, middle of chain)  (extracellular space)
   Genes: WP_080914475.1

69. Murein D,D-carboxypeptidase (murein5p4p) (periplasm), EC 3.4.16.4
   H2O + Two linked disacharide pentapeptide and tetrapeptide murein units (uncrosslinked, middle of chain) -> D-Alanine + Two linked disacharide tetrapeptide murein units (uncrosslinked, middle of chain)  (extracellular space)
   Genes: WP_080914475.1

70. Fatty-acid-CoA ligase (tetradecenoate transport via vectoral Co-A coupling)
   ATP [cytosol] + CoA [cytosol] + H+ [periplasm] + Tetradecenoate (n-C14:1) [periplasm] -> AMP [cytosol] + H+ [cytosol] + Diphosphate [cytosol] + Tetradecenoyl-CoA (n-C14:1CoA) [cytosol]

71. Fatty-acid-CoA thioesterase (tetradecenoate)
   H2O + Tetradecenoyl-CoA (n-C14:1CoA) -> CoA + H+ + Tetradecenoate (n-C14:1)  (cytosol)

72. Fatty-acid-CoA ligase (hexadecenoate transport via vectoral Co-A coupling)
   ATP [cytosol] + CoA [cytosol] + H+ [periplasm] + Hexadecenoate (n-C16:1) [periplasm] -> AMP [cytosol] + H+ [cytosol] + Hexadecenoyl-CoA (n-C16:1CoA) [cytosol] + Diphosphate [cytosol]

73. Fatty-acid-CoA thioesterase (hexadecenoate)
   H2O + Hexadecenoyl-CoA (n-C16:1CoA) -> CoA + H+ + Hexadecenoate (n-C16:1)  (cytosol)

74. Glucosamine-1-phosphate N-acetyltransferase, EC 2.3.1.157
   Acetyl-CoA + D-Glucosamine 1-phosphate -> N-Acetyl-D-glucosamine 1-phosphate + CoA + H+  (cytosol)
   Genes: WP_080912507.1

75. UDP-N-acetylglucosamine diphosphorylase, EC 2.7.7.23
   N-Acetyl-D-glucosamine 1-phosphate + H+ + UTP -> Diphosphate + UDP-N-acetyl-D-glucosamine  (cytosol)
   Genes: WP_080912507.1

76. UDP-N-acetylglucosamine 1-carboxyvinyltransferase, EC 2.5.1.7
   Phosphoenolpyruvate + UDP-N-acetyl-D-glucosamine -> Phosphate + UDP-N-acetyl-3-O-(1-carboxyvinyl)-D-glucosamine  (cytosol)
   Genes: WP_080913471.1 or WP_080914286.1

77. UDP-N-acetylenolpyruvoylglucosamine reductase, EC 1.3.1.98
   H+ + NADPH + UDP-N-acetyl-3-O-(1-carboxyvinyl)-D-glucosamine -> NADP+ + UDP-N-acetylmuramate  (cytosol)
   Genes: WP_080914456.1

78. UDP-N-acetylmuramoyl-L-alanine synthetase, EC 6.3.2.8
   L-Alanine + ATP + UDP-N-acetylmuramate -> ADP + H+ + Phosphate + UDP-N-acetylmuramoyl-L-alanine  (cytosol)
   Genes: WP_080912505.1

79. UDP-N-acetylmuramoyl-L-alanyl-D-glutamate synthetase, EC 6.3.2.9
   ATP + D-Glutamate + UDP-N-acetylmuramoyl-L-alanine -> ADP + H+ + Phosphate + UDP-N-acetylmuramoyl-L-alanyl-D-glutamate  (cytosol)
   Genes: WP_080914289.1

80. UDP-N-acetylmuramoyl-L-alanyl-D-glutamyl-meso-2,6-diaminopimelate synthetase, EC 6.3.2.13
   Meso-2,6-Diaminoheptanedioate + ATP + UDP-N-acetylmuramoyl-L-alanyl-D-glutamate -> ADP + H+ + Phosphate + UDP-N-acetylmuramoyl-L-alanyl-D-gamma-glutamyl-meso-2,6-diaminopimelate  (cytosol)
   Genes: WP_080912948.1 or WP_080914290.1

81. UTP-glucose-1-phosphate uridylyltransferase (irreversible), EC 2.7.7.9
   D-Glucose 1-phosphate + H+ + UTP -> Diphosphate + UDPglucose  (cytosol)
   Genes: WP_080913435.1

82. UDPglucose 6-dehydrogenase, EC 1.1.1.22
   H2O + 2 NAD+ + UDPglucose -> 3 H+ + 2 NADH + UDP-D-glucuronate  (cytosol)

83. GDP-mannose phyrophosphatase, EC 3.6.1.21
   GDP-D-mannose + H2O -> GMP + 2 H+ + D-Mannose 1-phosphate  (cytosol)

84. Glutamate racemase, EC 5.1.1.3
   D-Glutamate <-> L-Glutamate  (cytosol)
   Genes: WP_080912333.1

85. Murein D,D-carboxypeptidase (murein5p3p) (periplasm), EC 3.4.16.4
   H2O + Two linked disacharide pentapeptide and tripeptide murein units (uncrosslinked, middle of chain) -> D-Alanine + Two linked disacharide tetrapeptide and tripeptide murein units (uncrosslinked, middle of chain)  (extracellular space)
   Genes: WP_080914475.1

86. Phosphoglucosamine mutase, EC 5.4.2.10
   D-Glucosamine 1-phosphate <-> D-Glucosamine 6-phosphate  (cytosol)
   Genes: WP_080912717.1

87. Undecaprenyl-diphosphatase
   H2O + Undecaprenyl diphosphate -> H+ + Phosphate + Undecaprenyl phosphate  (cytosol)
   Genes: WP_080914198.1